Organism: Photobacterium aquae. Proteins placed by automatic annotation (unreviewed entries).

Sub-pathway: 1-deoxy-D-xylulose 5-phosphate from D-glyceraldehyde 3-phosphate and pyruvate
Step 1 of 1: 1-deoxy-D-xylulose-5-phosphate synthase (EC 2.2.1.7). Genes: dxs (ABT56_10555, A0A0J1H2H2)
  D-glyceraldehyde 3-phosphate + pyruvate + H(+) = 1-deoxy-D-xylulose 5-phosphate + CO2 [RHEA:12605]

Pathway: 1-deoxy-D-xylulose 5-phosphate biosynthesis (metabolic intermediate biosynthesis) in Photobacterium aquae.
